(S)-3-hydroxy-3-methylglutaryl-CoA degradation in Blastomyces silverae

Class: Metabolic intermediate metabolism. Proteins placed by automatic annotation (unreviewed entries).

Sub-pathway: acetoacetate from (S)-3-hydroxy-3-methylglutaryl-CoA
Step 1 of 1: hydroxymethylglutaryl-CoA lyase (EC 4.1.3.4). Genes: EMPG_17157 (A0A0H1B7H3)
  (3S)-3-hydroxy-3-methylglutaryl-CoA = acetoacetate + acetyl-CoA [RHEA:24404]
